# RNA processing > mRNA sequestration

Organism: Oryza sativa Kitaake
Source: MapMan bin assignment (PLAZA 5.0)

RNA processing > mRNA sequestration > mRNA endoribonuclease (G3BP) (6):
- OsKitaake04g193600
- OsKitaake07g220200
- OsKitaake03g218500
- OsKitaake02g026300
- OsKitaake04g097100
- OsKitaake02g177300

RNA processing > mRNA sequestration > mRNA-binding regulatory factor (TZF) (9):
- OsKitaake01g066300
- OsKitaake01g317900
- OsKitaake03g302300
- OsKitaake05g021300
- OsKitaake05g064000
- OsKitaake05g233400
- OsKitaake07g195000
- OsKitaake07g266500
- OsKitaake12g146400

RNA processing > mRNA sequestration > mRNA-binding regulatory factor (UBP1) (3):
- OsKitaake11g200800
- OsKitaake07g229200
- OsKitaake08g215800

RNA processing > mRNA sequestration > mRNA-binding regulatory factor (RBP45/47) (8):
- OsKitaake02g214300
- OsKitaake03g058000
- OsKitaake03g234500
- OsKitaake04g148300
- OsKitaake04g269600
- OsKitaake07g162200
- OsKitaake08g058000
- OsKitaake09g129300

RNA processing > mRNA sequestration > ribonuclease (TSN) (2):
- OsKitaake02g190600
- OsKitaake04g114600

Identifier: 16.8
Parent bin: RNA processing
Child terms with annotated genes: RNA processing > mRNA sequestration > mRNA endoribonuclease (G3BP) (6); RNA processing > mRNA sequestration > mRNA-binding regulatory factor (TZF) (9); RNA processing > mRNA sequestration > mRNA-binding regulatory factor (UBP1) (3); RNA processing > mRNA sequestration > mRNA-binding regulatory factor (RBP45/47) (8); RNA processing > mRNA sequestration > ribonuclease (TSN) (2)
